Pyrimidine degradation in Candidatus Thorarchaeota archaeon bin8

Genome GCA_020355105.1 (Asgardarchaeota); 4 of 7 orthologous groups present.

- SsuD, Pyrimidine monooxygenase RutA (COG2141; EC 1.14.99.46): JSW05_01800 (UCH04914.1, 352 aa), JSW05_08350 (UCH03601.1, 278 aa), JSW05_08700 (UCH03665.1, 321 aa), JSW05_09510 (UCH03819.1, 278 aa), JSW05_12160 (UCH04307.1, 289 aa), JSW05_12370 (UCH04345.1, 337 aa), JSW05_12420 (UCH04355.1, 328 aa), JSW05_13275 (UCH04511.1, 374 aa)
  (1) uracil + FMNH2 + NADH + O2 = (Z)-3-ureidoacrylate + FMN + NAD(+) + H2O + H(+). (2) thymine + FMNH2 + NADH + O2 = (Z)-2-methylureidoacrylate + FMN + NAD(+) + H2O + H(+)
- RidA, Enamine deaminase RidA (COG0251; EC 3.5.99.10): JSW05_03955 (UCH05326.1, 126 aa)
  (1) 2-iminobutanoate + H2O = 2-oxobutanoate + NH4(+). (2) 2-iminopropanoate + H2O = pyruvate + NH4(+)
- NfnB, Malonic semialdehyde reductase (COG0778; EC 1.1.1.298): JSW05_01160 (UCH04796.1, 170 aa), JSW05_03625 (UCH05265.1, 177 aa), JSW05_05780 (UCH05674.1, 253 aa), JSW05_06825 (UCH05870.1, 283 aa), JSW05_08300 (UCH03591.1, 186 aa), JSW05_08545 (UCH03637.1, 245 aa), JSW05_09010 (UCH03725.1, 203 aa), JSW05_09335 (UCH03787.1, 176 aa), JSW05_09375 (UCH03795.1, 437 aa), JSW05_10400 (UCH03982.1, 259 aa)
  3-hydroxypropanoate + NADP(+) = 3-oxopropanoate + NADPH + H(+)
- RutF, NADH-flavin reductase (COG1853; EC 1.5.1.42): JSW05_01175 (UCH04799.1, 184 aa), JSW05_07285 (UCH03395.1, 182 aa)
  FMNH2 + NAD(+) = FMN + NADH + 2 H(+)
Not found in this genome: PncA (COG1335), YdfG (COG4221), UraA (COG2233)
